Organism: Musa acuminata
Source: MapMan bin assignment (PLAZA 5.0)

Genes assigned to this bin (4):
Ma01_g06480, Ma01_g16380, Ma02_g09740, Ma09_g19070

MapMan bin: Protein biosynthesis > ribosome biogenesis > small ribosomal subunit (SSU) > SSU proteome > component RPS2
Identifier: 17.1.3.1.2
Parent bin: Protein biosynthesis > ribosome biogenesis > small ribosomal subunit (SSU) > SSU proteome
